Pyridoxal 5'-phosphate biosynthesis in Bipolaris zeicola 26-R-13

Class: Cofactor biosynthesis. Proteins placed by automatic annotation (unreviewed entries).

Member: pyridoxal 5'-phosphate synthase (glutamine hydrolyzing) (EC 4.3.3.6). Genes: COCCADRAFT_32756 (W6YEZ6)
  aldehydo-D-ribose 5-phosphate + D-glyceraldehyde 3-phosphate + L-glutamine = pyridoxal 5'-phosphate + L-glutamate + phosphate + 3 H2O + H(+) [RHEA:31507]
